Type III secretion system in Nitrospira defluvii

Genome GCA_000196815.1 (Other_Bacteria); 5 of 37 orthologous groups present.

- FlgN, Flagellar biosynthesis/type III secretory pathway chaperone FlgN (COG3418): NIDE2318 (CBK42031.1, 128 aa)
- MltE, Lytic murein transglycosylase or regulatory protein (may contain LysM/invasin domain), includes type III secretion system proteins IagB/IpgF/YsaH (COG0741): NIDE0393 (CBK40170.1, 257 aa), NIDE0495 (CBK40270.1, 343 aa), NIDE1482 (CBK41224.1, 411 aa), NIDE2024 (CBK41744.1, 493 aa), NIDE3445 (CBK43131.1, 463 aa), NIDE3727 (CBK43405.1, 745 aa), NIDE3738 (CBK43416.1, 226 aa), NIDE4356 (CBK44016.1, 205 aa)
- SctL, Flagellar biosynthesis/Type III secretion system stator protein FliH/YscL/OrgB/HrpE, SctL family (COG1317): NIDE2290 (CBK42003.1, 349 aa)
- SctN, Flagellar biosynthesis/Type III secretion system ATPase FliI/YscN/InvC/EscN, SctN family (COG1157): NIDE2291 (CBK42004.1, 435 aa)
- SctQ, Flagellar biosynthesis/Type III secretion system protein FliN/YscQ/SpaO/HrcQ, SctQ family (COG1886): NIDE2300 (CBK42013.1, 124 aa)
Not found in this genome: LcrH (COG6021), LcrQ (COG6030), SctA (COG6009), SctB (COG6010), SctD (COG6011), SctE (COG5613), SctF (COG6012), SctG (COG3126), SctI (COG6013), SctJ (COG4669), SctK (COG6014), SctO (COG6015), SctP (COG6016), SctR (COG4790), SctS (COG4794), SctT (COG4791), SctU (COG4792), SctV (COG4789), SctW (COG6017), SycN (COG6023), TyeA (COG6024), YlqH (COG2257), YopE (COG6025), YopH (COG5599), YopM (COG4886), YopP (COG6026), YopR (COG6028), YopT (COG6029), YscB (COG6020), YscE (COG6019), YscG (COG6018), YscX (COG6022)
